Pathway: Chloroalkane and chloroalkene degradation - Mucilaginibacter rubeus
KEGG pathway mrub00625
Organism: Mucilaginibacter rubeus (Prokaryotes > Bacteria > Bacteroidota > Mucilaginibacter)
Derived from the reference map by orthology, which does not show that the pathway is active here.
Class: Metabolism > Xenobiotics biodegradation and metabolism

[Reactions]
  Chloroacetaldehyde => Chloroacetic acid. Chloroacetaldehyde + NAD+ + H2O <=> Chloroacetic acid + NADH + H+ (R05286, EC 1.2.1.3). Catalysed by aldehyde dehydrogenase (NAD+): DEO27_017195.
  Chloroacetic acid => Glycolate. Chloroacetic acid + H2O <=> Glycolate + Hydrochloric acid (R05287, EC 3.8.1.2). Catalysed by 2-haloacid dehalogenase: DEO27_025130.
  trans-3-Chloro-2-propene-1-ol => trans-3-Chloroallyl aldehyde. trans-3-Chloro-2-propene-1-ol + NAD+ <=> trans-3-Chloroallyl aldehyde + NADH + H+ (R05233, EC 1.1.1.1). Catalysed by S-(hydroxymethyl)glutathione dehydrogenase / alcohol dehydrogenase: DEO27_021405; alcohol dehydrogenase, propanol-preferring: adhP (DEO27_011740).
  trans-3-Chloroallyl aldehyde => trans-3-Chloroacrylic acid. trans-3-Chloroallyl aldehyde + H2O <=> trans-3-Chloroacrylic acid + 2 H+ (R05237, EC 1.2.1.3). Catalysed by aldehyde dehydrogenase (NAD+): DEO27_017195.
  cis-3-Chloro-2-propene-1-ol => cis-3-Chloroallyl aldehyde. cis-3-Chloro-2-propene-1-ol + NAD+ <=> cis-3-Chloroallyl aldehyde + NADH + H+ (R05234, EC 1.1.1.1). Catalysed by S-(hydroxymethyl)glutathione dehydrogenase / alcohol dehydrogenase: DEO27_021405; alcohol dehydrogenase, propanol-preferring: adhP.
  cis-3-Chloroallyl aldehyde => cis-3-Chloroacrylic acid. cis-3-Chloroallyl aldehyde + H2O <=> cis-3-Chloroacrylic acid + 2 H+ (R05238, EC 1.2.1.3). Catalysed by aldehyde dehydrogenase (NAD+): DEO27_017195.
